Organism: Chryseobacterium polytrichastri. Proteins placed by automatic annotation (unreviewed entries).

Sub-pathway: malonyl-CoA from acetyl-CoA
Step 1 of 1: biotin carboxylase (EC 6.3.4.14). Genes: SAMN05444267_101949 (A0A1M7BCR3)
  N(6)-biotinyl-L-lysyl-[protein] + hydrogencarbonate + ATP = N(6)-carboxybiotinyl-L-lysyl-[protein] + ADP + phosphate + H(+) [RHEA:13501]
Step 1 of 1: acetyl-CoA carboxytransferase (EC 2.1.3.15). Genes: accA (SAMN05444267_101935, A0A1M7BB36), accD (SAMN05444267_102021, A0A1M7BML5)
  N(6)-carboxybiotinyl-L-lysyl-[protein] + acetyl-CoA = N(6)-biotinyl-L-lysyl-[protein] + malonyl-CoA [RHEA:54728]

Pathway: malonyl-CoA biosynthesis (lipid metabolism) in Chryseobacterium polytrichastri.
